Organism: Oryza sativa ssp. japonica
Source: MapMan bin assignment (PLAZA 5.0)

Cyclic pyranopterin monophosphate synthase (2):
LOC4352298 LOC4328930

Accessory protein (1):
LOC4336051

MapMan bin: Coenzyme metabolism > molybdenum cofactor biosynthesis > precursor Z biosynthesis
Identifier: 7.1.1
Parent bin: Coenzyme metabolism > molybdenum cofactor biosynthesis
Child terms with annotated genes: Coenzyme metabolism > molybdenum cofactor biosynthesis > precursor Z biosynthesis > cyclic pyranopterin monophosphate synthase (CNX2) (2); Coenzyme metabolism > molybdenum cofactor biosynthesis > precursor Z biosynthesis > accessory protein (CNX3) (1)
